Organism: Neokomagataea tanensis. Proteins placed by automatic annotation (unreviewed entries).

Member: apolipoprotein N-acyltransferase (EC 2.3.1.269). Genes: lnt (D5366_03305, A0A4Y6V7F0)
  N-terminal S-1,2-diacyl-sn-glyceryl-L-cysteinyl-[lipoprotein] + a glycerophospholipid = N-acyl-S-1,2-diacyl-sn-glyceryl-L-cysteinyl-[lipoprotein] + a 2-acyl-sn-glycero-3-phospholipid + H(+) [RHEA:48228]

Pathway: lipoprotein biosynthesis (N-acyl transfer) (protein modification) in Neokomagataea tanensis.
